L-lysine biosynthesis via DAP pathway in Rhodoluna lacicola

Class: Amino-acid biosynthesis. Proteins placed by automatic annotation (unreviewed entries).

Sub-pathway: (S)-tetrahydrodipicolinate from L-aspartate
Step 1 of 4: aspartate kinase (EC 2.7.2.4). Genes: Rhola_00003130 (A0A060JEG5)
  L-aspartate + ATP = 4-phospho-L-aspartate + ADP [RHEA:23776]
Step 2 of 4: aspartate-semialdehyde dehydrogenase (EC 1.2.1.11). Genes: asd (Rhola_00003140, A0A060JBD2)
  L-aspartate 4-semialdehyde + phosphate + NADP(+) = 4-phospho-L-aspartate + NADPH + H(+) [RHEA:24284]
Step 3 of 4: 4-hydroxy-tetrahydrodipicolinate synthase (EC 4.3.3.7). Genes: dapA (Rhola_00004700, A0A060JM19)
  L-aspartate 4-semialdehyde + pyruvate = (2S,4S)-4-hydroxy-2,3,4,5-tetrahydrodipicolinate + H2O + H(+) [RHEA:34171]
Step 4 of 4: 4-hydroxy-tetrahydrodipicolinate reductase (EC 1.17.1.8). Genes: dapB (Rhola_00004640, A0A060JL10)
  (S)-2,3,4,5-tetrahydrodipicolinate + NADP(+) + H2O = (2S,4S)-4-hydroxy-2,3,4,5-tetrahydrodipicolinate + NADPH + H(+) [RHEA:35331]
  (S)-2,3,4,5-tetrahydrodipicolinate + NAD(+) + H2O = (2S,4S)-4-hydroxy-2,3,4,5-tetrahydrodipicolinate + NADH + H(+) [RHEA:35323]

Sub-pathway: LL-2,6-diaminopimelate from (S)-tetrahydrodipicolinate (succinylase route)
Step 1 of 3: 2,3,4,5-tetrahydropyridine-2,6-dicarboxylate N-succinyltransferase (EC 2.3.1.117). Genes: dapD (Rhola_00010570, A0A060JMP1)
  (S)-2,3,4,5-tetrahydrodipicolinate + succinyl-CoA + H2O = (S)-2-succinylamino-6-oxoheptanedioate + CoA [RHEA:17325]

Sub-pathway: DL-2,6-diaminopimelate from LL-2,6-diaminopimelate
Step 1 of 1: diaminopimelate epimerase (EC 5.1.1.7). Genes: dapF (Rhola_00004810, A0A060JEW3)
  (2S,6S)-2,6-diaminopimelate = meso-2,6-diaminopimelate [RHEA:15393]

Sub-pathway: L-lysine from DL-2,6-diaminopimelate
Step 1 of 1: diaminopimelate decarboxylase (EC 4.1.1.20). Genes: lysA (Rhola_00004100, A0A060JLW9)
  meso-2,6-diaminopimelate + H(+) = L-lysine + CO2 [RHEA:15101]
